Glycerophospholipid metabolism - Oceanimonas pelagia
KEGG pathway ope00564
Organism: Oceanimonas pelagia (Prokaryotes > Bacteria > other Gammaproteobacteria > Oceanimonas)
The steps and any description are KEGG's general ones. This genome's genes are matched to them by orthology.
Class: Metabolism > Lipid metabolism

[Phosphatidylethanolamine (PE) biosynthesis, PA => PS => PE (module M00093, complete in this genome)]
Step 1: Phosphatidate => CDP-diacylglycerol. CTP + Phosphatidate <=> Diphosphate + CDP-diacylglycerol (R01799, EC 2.7.7.41). Catalysed by phosphatidate cytidylyltransferase: PU634_10165.
Step 2: CDP-diacylglycerol => Phosphatidylserine. CDP-diacylglycerol + L-Serine <=> CMP + Phosphatidylserine (R01800, EC 2.7.8.8). Catalysed by CDP-diacylglycerol---serine O-phosphatidyltransferase: pssA (PU634_16375).
Step 3: Phosphatidylserine => Phosphatidylethanolamine. Phosphatidylserine <=> Phosphatidylethanolamine + CO2 (R02055, EC 4.1.1.65). Catalysed by phosphatidylserine decarboxylase: asd (PU634_12545).

[Further reactions]
1,2-Diacyl-sn-glycerol => Phosphatidate. ATP + 1,2-Diacyl-sn-glycerol <=> ADP + Phosphatidate (R02240, EC 2.7.1.107). Catalysed by diacylglycerol kinase (ATP): PU634_04285.
sn-Glycero-3-phosphocholine => sn-Glycerol 3-phosphate + Choline. sn-Glycero-3-phosphocholine + H2O <=> Choline + sn-Glycerol 3-phosphate (R01030, EC 3.1.4.46). Catalysed by glycerophosphoryl diester phosphodiesterase: PU634_02705.
sn-Glycerol 3-phosphate <=> Glycerone phosphate. sn-Glycerol 3-phosphate + NAD+ <=> Glycerone phosphate + NADH + H+ (R00842, EC 1.1.1.94). Catalysed by glycerol-3-phosphate dehydrogenase (NAD(P)+): gpsA (PU634_14995).
1-Acyl-sn-glycerol 3-phosphate => Phosphatidate. Phosphatidate + CoA <=> 1-Acyl-sn-glycerol 3-phosphate + Acyl-CoA (R02241, EC 2.3.1.51). Catalysed by 1-acyl-sn-glycerol-3-phosphate acyltransferase: PU634_13585.
sn-Glycerol 3-phosphate <=> Glycerone phosphate. sn-Glycerol 3-phosphate + NADP+ <=> Glycerone phosphate + NADPH + H+ (R00844, EC 1.1.1.94). Catalysed by glycerol-3-phosphate dehydrogenase (NAD(P)+): gpsA.
sn-Glycerol 3-phosphate <=> Glycerone phosphate. sn-Glycerol 3-phosphate + FAD <=> Glycerone phosphate + FADH2 (R00848, EC 1.1.5.3). Catalysed by glycerol-3-phosphate dehydrogenase: glpD (PU634_07990).
sn-Glycerol 3-phosphate => 1-Acyl-sn-glycerol 3-phosphate. Acyl phosphate + sn-Glycerol 3-phosphate <=> 1-Acyl-sn-glycerol 3-phosphate + Orthophosphate (R12241, EC 2.3.1.275). Catalysed by acyl phosphate:glycerol-3-phosphate acyltransferase: plsY (PU634_01225).
sn-Glycero-3-phosphoethanolamine => Ethanolamine + sn-Glycerol 3-phosphate. sn-Glycero-3-phosphoethanolamine + H2O <=> Ethanolamine + sn-Glycerol 3-phosphate (R01470, EC 3.1.4.46). Catalysed by glycerophosphoryl diester phosphodiesterase: PU634_02705.
CDP-diacylglycerol => Phosphatidylglycerophosphate. CDP-diacylglycerol + sn-Glycerol 3-phosphate <=> CMP + Phosphatidylglycerophosphate (R01801, EC 2.7.8.5). Catalysed by CDP-diacylglycerol---glycerol-3-phosphate 3-phosphatidyltransferase: pgsA (PU634_05630).
Phosphatidylglycerophosphate => Phosphatidylglycerol. Phosphatidylglycerophosphate + H2O <=> Phosphatidylglycerol + Orthophosphate (R02029, EC 3.1.3.27). Catalysed by phosphatidylglycerophosphatase A: PU634_11715; phosphatidylglycerophosphatase B: PU634_09030.
Phosphatidylglycerol => Cardiolipin. 2 Phosphatidylglycerol <=> Cardiolipin + Glycerol (R07390, EC 2.7.8.-). Catalysed by cardiolipin synthase A/B: cls (PU634_10880).

[Other genes on the map]
PU634_16720: alpha/beta fold hydrolase [K01048; EC 3.1.1.5]

[Modules complete in this genome]
Phosphatidylethanolamine (PE) biosynthesis, PA => PS => PE (M00093)
